Peptidoglycan biosynthesis in Paracoccus seriniphilus

Class: Cell wall biogenesis. Proteins placed by automatic annotation (unreviewed entries).

Member: D-alanine--D-alanine ligase (EC 6.3.2.4). Genes: ddl (SAMN05444959_10732, A0A239PW40)
  2 D-alanine + ATP = D-alanyl-D-alanine + ADP + phosphate + H(+) [RHEA:11224]
Member: UDP-N-acetylmuramate dehydrogenase (EC 1.3.1.98). Genes: murB (SAMN05444959_10731, A0A239PXB7)
  UDP-N-acetyl-alpha-D-muramate + NADP(+) = UDP-N-acetyl-3-O-(1-carboxyvinyl)-alpha-D-glucosamine + NADPH + H(+) [RHEA:12248]
Member: glutamate racemase (EC 5.1.1.3). Genes: murI (SAMN05444959_10389, A0A239PQN6)
  L-glutamate = D-glutamate [RHEA:12813]
Member: UDP-N-acetylmuramoyl-L-alanine--D-glutamate ligase (EC 6.3.2.9). Genes: murD (SAMN05444959_11055, A0A239PYI5)
  UDP-N-acetyl-alpha-D-muramoyl-L-alanine + D-glutamate + ATP = UDP-N-acetyl-alpha-D-muramoyl-L-alanyl-D-glutamate + ADP + phosphate + H(+) [RHEA:16429]
Member: UDP-N-acetylglucosamine 1-carboxyvinyltransferase (EC 2.5.1.7). Genes: murA (SAMN05444959_10875, A0A239PWZ6)
  phosphoenolpyruvate + UDP-N-acetyl-alpha-D-glucosamine = UDP-N-acetyl-3-O-(1-carboxyvinyl)-alpha-D-glucosamine + phosphate [RHEA:18681]
Member: UDP-N-acetylmuramate--L-alanine ligase (EC 6.3.2.8). Genes: murC (SAMN05444959_10729, A0A239PVN1)
  UDP-N-acetyl-alpha-D-muramate + L-alanine + ATP = UDP-N-acetyl-alpha-D-muramoyl-L-alanine + ADP + phosphate + H(+) [RHEA:23372]
Member: UDP-N-acetylmuramoyl-L-alanyl-D-glutamate--2,6-diaminopimelate ligase (EC 6.3.2.13). Genes: murE (SAMN05444959_11052, A0A239PY68)
  UDP-N-acetyl-alpha-D-muramoyl-L-alanyl-D-glutamate + meso-2,6-diaminopimelate + ATP = UDP-N-acetyl-alpha-D-muramoyl-L-alanyl-gamma-D-glutamyl-meso-2,6-diaminopimelate + ADP + phosphate + H(+) [RHEA:23676]
Member: peptidoglycan glycosyltransferase (EC 2.4.99.28). Genes: mtgA (SAMN05444959_101169, A0A239PLC6), mrdB (SAMN05444959_101408, A0A239PMJ8), SAMN05444959_102357 (A0A239PNF1), SAMN05444959_104126 (A0A239PRQ3)
  [GlcNAc-(1->4)-Mur2Ac(oyl-L-Ala-gamma-D-Glu-L-Lys-D-Ala-D-Ala)](n)-di-trans,octa-cis-undecaprenyl diphosphate + beta-D-GlcNAc-(1->4)-Mur2Ac(oyl-L-Ala-gamma-D-Glu-L-Lys-D-Ala-D-Ala)-di-trans,octa-cis-undecaprenyl diphosphate = [GlcNAc-(1->4)-Mur2Ac(oyl-L-Ala-gamma-D-Glu-L-Lys-D-Ala-D-Ala)](n+1)-di-trans,octa-cis-undecaprenyl diphosphate + di-trans,octa-cis-undecaprenyl diphosphate + H(+) [RHEA:23708]
Member: UDP-N-acetylmuramoyl-tripeptide--D-alanyl-D-alanine ligase (EC 6.3.2.10). Genes: murF (SAMN05444959_11053, A0A239PZ22)
  D-alanyl-D-alanine + UDP-N-acetyl-alpha-D-muramoyl-L-alanyl-gamma-D-glutamyl-meso-2,6-diaminopimelate + ATP = UDP-N-acetyl-alpha-D-muramoyl-L-alanyl-gamma-D-glutamyl-meso-2,6-diaminopimeloyl-D-alanyl-D-alanine + ADP + phosphate + H(+) [RHEA:28374]
Member: phospho-N-acetylmuramoyl-pentapeptide-transferase (EC 2.7.8.13). Genes: mraY (SAMN05444959_11054, A0A239PYR0)
  UDP-N-acetyl-alpha-D-muramoyl-L-alanyl-gamma-D-glutamyl-meso-2,6-diaminopimeloyl-D-alanyl-D-alanine + di-trans,octa-cis-undecaprenyl phosphate = di-trans,octa-cis-undecaprenyl diphospho-N-acetyl-alpha-D-muramoyl-L-alanyl-D-glutamyl-meso-2,6-diaminopimeloyl-D-alanyl-D-alanine + UMP [RHEA:28386]
Member: undecaprenyldiphospho-muramoylpentapeptide beta-N-acetylglucosaminyltransferase (EC 2.4.1.227). Genes: murG (SAMN05444959_10728, A0A239PVJ0)
  di-trans,octa-cis-undecaprenyl diphospho-N-acetyl-alpha-D-muramoyl-L-alanyl-D-glutamyl-meso-2,6-diaminopimeloyl-D-alanyl-D-alanine + UDP-N-acetyl-alpha-D-glucosamine = di-trans,octa-cis-undecaprenyl diphospho-[N-acetyl-alpha-D-glucosaminyl-(1->4)]-N-acetyl-alpha-D-muramoyl-L-alanyl-D-glutamyl-meso-2,6-diaminopimeloyl-D-alanyl-D-alanine + UDP + H(+) [RHEA:31227]
Other members. Genes: SAMN05444959_102141 (A0A239PMT4), SAMN05444959_101477 (A0A239PMV6), SAMN05444959_10445 (A0A239PRE5), SAMN05444959_10486 (A0A239PRL3), SAMN05444959_104175 (A0A239PRS7), SAMN05444959_10484 (A0A239PS79), SAMN05444959_104219 (A0A239PSD6), murJ (SAMN05444959_10761, A0A239PXG0), SAMN05444959_11428 (A0A239Q0B4), SAMN05444959_11572 (A0A239Q1A6)
